Organism: Pseudooceanicola pacificus. Proteins placed by automatic annotation (unreviewed entries).

Sub-pathway: dTMP from thymine
Step 1 of 2: thymidine phosphorylase (EC 2.4.2.4); pyrimidine-nucleoside phosphorylase (EC 2.4.2.2). Genes: deoA (GLS40_06410, A0A844WDA6)
  thymidine + phosphate = 2-deoxy-alpha-D-ribose 1-phosphate + thymine [RHEA:16037]

Pathway: dTMP biosynthesis via salvage pathway (pyrimidine metabolism) in Pseudooceanicola pacificus.
